One subsystem of Aory_draft (panAsp-GEM), a genome-scale metabolic model of Aspergillus oryzae: 19 reactions.

Boundary reactions, extracellular space, closed by default: (S)-malate; 2-oxoglutarate; citrate; fumarate; isocitrate; itaconate; oxalate; oxaloacetate; pyruvate; succinate; acetate; formate; D-galactonate; D-galacturonate; D-gluconate; (R)-lactate; (S)-lactate; tartrate; propionate.

Subsystem: Uptake reactions (Acids)